Molybdopterin biosynthesis in Bradyrhizobium icense

Class: Cofactor biosynthesis. Proteins placed by automatic annotation (unreviewed entries).

Member: molybdopterin synthase (EC 2.8.1.12). Genes: LMTR13_33165 (A0A1B1UNH3)
  2 [molybdopterin-synthase sulfur-carrier protein]-C-terminal-Gly-aminoethanethioate + cyclic pyranopterin phosphate + H2O = molybdopterin + 2 [molybdopterin-synthase sulfur-carrier protein]-C-terminal Gly-Gly + 2 H(+) [RHEA:26333]
Member: molybdopterin molybdotransferase (EC 2.10.1.1). Genes: LMTR13_06510 (A0A1B1UAT1), LMTR13_06545 (A0A1B1UAW4), LMTR13_19120 (A0A1B1UGR5), LMTR13_06515 (A0A1B1URF3)
  adenylyl-molybdopterin + molybdate = Mo-molybdopterin + AMP + H(+) [RHEA:35047]
Member: GTP 3',8-cyclase (EC 4.1.99.22). Genes: moaA (LMTR13_14630, A0A1B1UEM4)
  GTP + AH2 + S-adenosyl-L-methionine = (8S)-3',8-cyclo-7,8-dihydroguanosine 5'-triphosphate + 5'-deoxyadenosine + L-methionine + A + H(+) [RHEA:49576]
Member: cyclic pyranopterin monophosphate synthase (EC 4.6.1.17). Genes: moaC (LMTR13_19180, A0A1B1UGT9)
  (8S)-3',8-cyclo-7,8-dihydroguanosine 5'-triphosphate = cyclic pyranopterin phosphate + diphosphate [RHEA:49580]
Other members. Genes: LMTR13_07425 (A0A1B1UB78)
